Minicystis-rosea (paromita98/RECONSTRUCTION-OF-GENOME-SCALE-METABOLIC-MODEL): ursodeoxycholate biosynthesis (bacteria)
Organism: Minicystis rosea
9 reactions.

1. 3alpha,7alpha,12alpha-Trihydroxy-5beta-cholanate:NAD+ 7-oxidoreductase (rxn02012_c0), EC 1.1.1.159
   NAD + Cholate -> H+ + NADH + 3alpha,12alpha-Dihydroxy-7-oxo-5beta-cholanate  (cytosol)

2. 7beta-hydroxysteroid dehydrogenase (rxn21853_c0), EC 1.1.1.201
   H+ + NADPH + 3alpha,12alpha-Dihydroxy-7-oxo-5beta-cholanate <-> NADP + Ursocholate  (cytosol)

3. 7beta-Hydroxysteroid:NADP+ 7-oxidoreductase (rxn02665_c0), EC 1.1.1.201
   NADP + 7beta-Hydroxysteroid <-> H+ + NADPH + 7-Oxosteroid  (cytosol)

4. chenodeoxycholate dehydrogenase chenodeoxycholate dehydrogenase (rxn42818_c0), EC 1.1.1.159
   NAD + Chenodiol -> H+ + NADH + (3alpha,5beta)-3-hydroxy-7-oxocholan-24-oate  (cytosol)

5. 7-hydroxysteroid dehydrogenase (rxn45750_c0), EC 1.1.1.201
   H+ + NADPH + (3alpha,5beta)-3-hydroxy-7-oxocholan-24-oate -> NADP + Ursodiol  (cytosol)

6. 7-alpha hydroxysteroid dehydrogenase, NAD+ dependent, cholate specific (rxn90068_c0), EC 1.1.1.159
   NAD [cytosol] + Cholate [extracellular space] -> H+ [cytosol] + NADH [cytosol] + 3alpha,12alpha-Dihydroxy-7-oxo-5beta-cholanate [extracellular space]

7. 7-beta hydroxysteroid dehydrogenase, NAD+ dependent, ursocholate specific (rxn90069_c0), EC 1.1.1.201
   H+ [cytosol] + NADH [cytosol] + 3alpha,12alpha-Dihydroxy-7-oxo-5beta-cholanate [extracellular space] <-> NAD [cytosol] + Ursocholate [extracellular space]

8. 7-alpha hydroxysteroid dehydrogenase, NAD+ dependent (rxn90077_c0), EC 1.1.1.159
   NAD [cytosol] + Chenodiol [extracellular space] -> H+ [cytosol] + NADH [cytosol] + (3alpha,5beta)-3-hydroxy-7-oxocholan-24-oate [extracellular space]

9. 7-beta hydroxysteroid dehydrogenase, NAD+ dependent (rxn90078_c0), EC 1.1.1.201
   H+ [cytosol] + NADH [cytosol] + (3alpha,5beta)-3-hydroxy-7-oxocholan-24-oate [extracellular space] -> NAD [cytosol] + Ursodiol [extracellular space]